LOC107803539 targets (part 1 of 2)
Nicotiana tabacum, PlantRegMap

Genes with the motif in their promoter (2117):
LOC107799706 LOC107825554 LOC107814612 LOC107803581 LOC107822756 LOC107783552 LOC107820410 LOC107798266 LOC107774846 LOC107781010 LOC107767070 LOC107788182 LOC107795818 LOC107816876 LOC107780317 LOC107814050 LOC107797245 LOC107761863 LOC107781268 LOC107808322 LOC107813762 LOC107773729 trnG(gcc) LOC107780018 LOC107813342
LOC107802958 LOC107809628 LOC107816116 LOC107827160 LOC107762511 LOC107810817 LOC107761295 psbH LOC107811656 LOC107811899 LOC107822012 LOC107766738 LOC107768707 LOC107764417 LOC107788665 LOC107804459 LOC107759658 LOC107795700 LOC107827065 LOC107820918 LOC107827425 LOC107786943 LOC107790433 LOC107821236 LOC107803243
LOC107816367 LOC107823177 LOC107779470 LOC107777874 LOC107779500 LOC107782076 LOC107768052 LOC107763042 LOC107811239 LOC107816570 LOC107813955 LOC107805378 LOC107775037 LOC107810464 LOC107786289 LOC107768407 LOC107783486 LOC107829346 LOC107824785 LOC107817879 LOC107803443 LOC107799429 LOC107830247 LOC107770650 LOC107764379
TRNAG-UCC LOC107776251 LOC107768653 LOC107786918 LOC107807887 LOC107818150 LOC107763145 LOC107770482 LOC107774150 LOC107830931 LOC107822903 LOC107807789 LOC107815420 LOC107778490 LOC107795954 LOC107800059 LOC107769679 LOC107831265 LOC107783079 LOC107829392 LOC107820394 LOC107764294 LOC107796810 LOC107772804 LOC107767707
LOC107817436 LOC107806797 LOC107766354 LOC107811873 LOC107822042 LOC107792848 LOC107780935 LOC107822828 LOC107817715 LOC107760559 LOC107819123 LOC107807676 LOC107772406 LOC107760301 LOC107816417 LOC107772821 LOC107781112 LOC107782229 LOC107771511 LOC107770029 LOC107774020 LOC107795769 LOC107773629 LOC107767574 LOC107786500
LOC107768496 LOC107798430 LOC107784927 LOC107802389 LOC107831736 LOC107803970 LOC107814360 LOC107815588 LOC107802076 LOC107816090 LOC107799203 LOC107802968 LOC107810615 LOC107760699 LOC107771721 LOC107772713 LOC107804078 LOC107776954 LOC107798681 LOC107787495 LOC107779622 LOC107807263 LOC107768121 LOC107766203 psbT
LOC107831506 LOC107784159 LOC107822372 LOC107809089 LOC107827693 LOC107812375 LOC107774098 LOC107801240 LOC107788770 LOC107830813 LOC107768970 LOC107811178 LOC107763393 LOC107820576 LOC107767852 LOC107760294 LOC107788090 LOC107786991 LOC107807097 LOC107821098 LOC107799713 LOC107797679 LOC107783992 LOC107816373 LOC107779029
LOC107798009 LOC107792541 LOC107778354 LOC107778612 LOC107767305 LOC107813011 LOC107821771 LOC107820381 LOC107829905 LOC107789151 LOC107788523 LOC107808578 LOC107797397 LOC107760446 LOC107813292 LOC107792636 LOC107772888 LOC107818836 LOC107764502 LOC107806455 LOC107831041 LOC107772634 LOC107806980 LOC107818909 LOC107810853
LOC107775567 LOC107775019 LOC107815915 TRNAK-CUU LOC107766186 LOC107784763 LOC107824872 LOC107792826 LOC107819526 LOC107776189 LOC107808960 LOC107808884 LOC107797742 LOC107791657 LOC107778350 LOC107765393 TRNAK-UUU LOC107770803 LOC107826261 LOC107771514 LOC107810318 LOC107780113 LOC107789136 LOC107771270 LOC107802992
LOC107767818 LOC107774742 LOC107782825 LOC107810073 LOC107799755 LOC107769873 LOC107772840 LOC107806708 LOC107783041 LOC107797410 LOC107804335 LOC107761893 LOC107772554 LOC107775133 LOC107816288 LOC107775374 LOC107816357 LOC107820104 LOC107820005 LOC107805475 LOC107813706 LOC107826619 LOC107815959 LOC107771409 LOC107793842
LOC107794705 LOC107808462 LOC107808783 LOC107781309 LOC107825395 LOC107798836 LOC107759318 LOC107773609 LOC107828807 LOC107811594 LOC107818855 LOC107762547 LOC107810103 LOC107812938 LOC107784737 LOC107802529 LOC107762146 LOC107783418 LOC107803152 LOC107791257 LOC107778520 LOC107763740 LOC107830666 LOC107769912 LOC107826534
LOC107788502 LOC107791881 LOC107760407 LOC107801161 LOC107804807 LOC107830569 LOC107788413 LOC107811323 LOC107782833 LOC107814052 LOC107818268 LOC107784081 LOC107803962 LOC107789983 LOC107763108 LOC107781406 LOC107803547 LOC107759828 LOC107777192 LOC107796704 LOC107822613 LOC107802603 LOC107816704 LOC107763769 LOC107820444
LOC107802805 LOC107770291 LOC107765056 LOC107822583 LOC107830302 LOC107764088 LOC107765047 LOC107821285 LOC107786764 LOC107808289 LOC107802364 LOC107811538 LOC107816281 LOC107813637 LOC107818912 LOC107822384 LOC107832158 LOC107819939 LOC107781532 LOC107831865 LOC107762206 LOC107779153 LOC107798226 LOC107769978 LOC107821775
LOC107797471 LOC107819882 LOC107821780 LOC107814953 LOC107815072 LOC107814630 LOC107771079 LOC107798553 LOC107818469 LOC107831414 LOC107813918 LOC107774198 LOC107789805 LOC107793690 LOC107811621 LOC107760949 LOC107778478 LOC107767287 LOC107797451 LOC107807975 LOC107785887 LOC107780208 LOC107793311 LOC107763464 LOC107769850
LOC107818616 LOC107772765 LOC107813164 LOC107776845 LOC107784901 LOC107813763 LOC107794237 LOC107824323 LOC107822189 LOC107779951 LOC107800704 LOC107824899 LOC107815078 LOC107828034 LOC107790205 LOC107828527 LOC107769876 LOC107799572 LOC107795696 LOC107779198 LOC107801862 LOC107773738 LOC107821433 LOC107761260 LOC107792680
LOC107765535 LOC107774739 LOC107826156 LOC107792500 LOC107799366 LOC107780781 LOC107776195 LOC107765276 LOC107815657 LOC107778657 LOC107823321 LOC107814798 LOC107824720 LOC107783400 LOC107758937 LOC107772583 LOC107761937 LOC107765940 LOC107802264 LOC107811657 LOC107806509 LOC107780047 LOC107773437 LOC107808769 LOC107798819
LOC107812180 LOC107771829 LOC107772110 LOC107787365 LOC107775226 LOC107759335 LOC107764703 LOC107778178 LOC107823939 LOC107787072 LOC107823601 LOC107798609 LOC107792810 LOC107802295 LOC107759889 LOC107768658 LOC107807565 LOC107784864 LOC107795533 LOC107804296 LOC107781499 LOC107808816 LOC107807916 LOC107795652 LOC107780751
LOC107765919 LOC107764483 LOC107807159 LOC107774949 LOC107794572 LOC107811690 LOC107827164 TRNAS-AGA LOC107809287 LOC107790931 LOC107800725 LOC107782731 LOC107777084 LOC107819921 LOC107774646 LOC107787359 LOC107792697 LOC107780873 LOC107814648 LOC107789416 LOC107786702 LOC107831252 LOC107827906 LOC107777157 LOC107828227
LOC107814960 LOC107781403 LOC107760687 LOC107799708 LOC107801573 LOC107820763 LOC107796085 LOC107795524 LOC107768234 LOC107764678 LOC107809128 LOC107787500 LOC107807814 LOC107831490 LOC107802596 LOC107781247 LOC107794854 LOC107771407 LOC107801635 LOC107760380 LOC107787246 LOC107771104 LOC107768923 LOC107776170 LOC107790397
LOC107787905 LOC107777265 LOC107796422 LOC107782585 LOC107796062 LOC107813200 LOC107800253 LOC107798709 LOC107777727 LOC107801377 LOC107778462 LOC107806656 LOC107769847 LOC107798874 LOC107800268 LOC107796375 LOC107778020 LOC107795227 LOC107818120 LOC107773531 LOC107782500 LOC107759781 LOC107791457 LOC107789049 LOC107783764
LOC107801710 LOC107811474 LOC107785427 LOC107789794 LOC107817852 LOC107788896 LOC107782732 LOC107775689 LOC107798275 LOC107812933 LOC107797051 LOC107763203 LOC107813622 LOC107797411 LOC107783337 LOC107811664 LOC107814039 LOC107798586 LOC107775096 LOC107800056 LOC107817476 LOC107814489 LOC107826043 LOC107761712 LOC107762257
LOC107809186 LOC107808620 LOC107826295 LOC107780745 LOC107809361 LOC107823902 LOC107765088 LOC107831752 LOC107776797 LOC107761438 LOC107806990 LOC107816105 LOC107826297 LOC107792890 LOC107783720 LOC107800980 LOC107789143 LOC107788457 LOC107825919 LOC107822043 LOC107820903 LOC107797374 LOC107765781 LOC107822114 LOC107759195
LOC107831075 LOC107764491 LOC107827771 LOC107795619 LOC107790874 LOC107801764 LOC107814380 LOC107775813 LOC107787488 LOC107811704 LOC107762413 LOC107795118 LOC107814772 LOC107825247 LOC107784754 LOC107780600 LOC107782074 LOC107762517 LOC107795314 LOC107825626 LOC107832183 LOC107801528 LOC107831709 LOC107779546 LOC107761717
LOC107782849 LOC107763192 LOC107822973 LOC107780595 LOC107828942 LOC107803233 LOC107768431 LOC107830988 LOC107776849 LOC107826392 LOC107814296 LOC107831014 LOC107763692 LOC107759698 LOC107807888 LOC107827485 LOC107803437 LOC107812762 LOC107786525 LOC107808649 LOC107812070 LOC107832340 LOC107771894 LOC107775980 LOC107769462
LOC107778617 LOC107760434 LOC107828462 LOC107783129 LOC107761655 TRNAF-GAA LOC107815130 LOC107781579 LOC107831676 LOC107771134 LOC107809791 LOC107770727 LOC107768489 LOC107809001 LOC107821323 LOC107801906 LOC107810998 LOC107815568 LOC107774081 LOC107811528 LOC107819862 LOC107773149 LOC107794766 LOC107793091 LOC107790182
LOC107807722 LOC107783883 LOC107765580 LOC107828642 LOC107775170 LOC107791210 LOC107794747 LOC107791108 rpl16 LOC107823707 LOC107800337 LOC107798175 LOC107808080 LOC107767937 LOC107779279 LOC107812177 LOC107771701 LOC107790831 LOC107788983 LOC107803589 LOC107804454 LOC107813557 LOC107802061 LOC107818262 LOC107799289
LOC107794264 LOC107783581 LOC107761658 LOC107785493 LOC107802870 LOC107803785 LOC107784204 LOC107817506 LOC107793423 LOC107812834 LOC107800298 LOC107796011 LOC107771588 LOC107760851 LOC107812929 LOC107770614 LOC107806775 LOC107770596 LOC107805833 LOC107779937 LOC107822255 LOC107770541 LOC107813240 LOC107812006 LOC107774969
LOC107824470 LOC107789352 LOC107812650 LOC107807260 LOC107802776 LOC107776038 LOC107787449 LOC107826889 LOC107818053 LOC107827514 LOC107763792 LOC107803448 LOC107829061 LOC107819879 LOC107779549 LOC107825134 LOC107783335 LOC107831306 LOC107831251 LOC107789174 LOC107826206 LOC107767622 LOC107823840 LOC107799564 LOC107775283
LOC107802565 LOC107803621 LOC107824648 LOC107822014 LOC107767651 LOC107830310 LOC107788604 LOC107789325 LOC107793367 LOC107815850 LOC107796889 LOC107805785 LOC107783491 LOC107783892 LOC107795378 LOC107786755 LOC107818746 LOC107772226 LOC107793023 LOC107781438 LOC107805949 LOC107813205 LOC107827630 LOC107767229 LOC107805061
LOC107778538 LOC107817374 LOC107818824 TRNAR-ACG LOC107778722 LOC107820192 LOC107778891 LOC107775200 LOC107778650 LOC107800303 LOC107810490 LOC107785986 LOC107805948 LOC107814028 LOC107818437 LOC107831439 LOC107768813 LOC107802580 LOC107812902 LOC107814466 LOC107806901 TRNAG-CCC LOC107766960 LOC107773639 LOC107817734
TRNAG-GCC LOC107781508 LOC107776567 LOC107796431 LOC107764101 LOC107791418 LOC107769743 LOC107762718 LOC107809176 LOC107771255 LOC107788126 LOC107801616 LOC107832279 LOC107813149 LOC107791588 LOC107791198 LOC107818067 LOC107823089 LOC107790367 LOC107830902 LOC107796874 LOC107790154 LOC107781105 LOC107797167 LOC107798738
LOC107795814 LOC107777320 LOC107800501 LOC107773085 LOC107802178 LOC107798682 LOC107805190 LOC107777102 LOC107826618 LOC107773204 LOC107819539 LOC107776312 LOC107798976 LOC107816743 LOC107787494 LOC107822749 LOC107809118 LOC107763167 LOC107804868 LOC107808113 LOC107820343 LOC107791791 LOC107792951 LOC107784267 LOC107779418
LOC107801374 LOC107825539 LOC107769982 LOC107807753 LOC107783614 LOC107779872 LOC107764535 LOC107785378 LOC107806023 LOC107821222 LOC107820231 LOC107817929 LOC107766714 LOC107800580 LOC107760237 LOC107816542 LOC107800703 LOC107786948 LOC107785131 LOC107831579 LOC107819358 LOC107793375 LOC107808059 LOC107829151 LOC107775781
LOC107831143 LOC107793172 LOC107793320 LOC107768783 LOC107790674 LOC107772445 LOC107812754 LOC107799695 TRNAQ-UUG LOC107803427 LOC107814553 LOC107791658 LOC107782260 LOC107823467 LOC107792078 LOC107796147 LOC107808250 LOC107786533 LOC107788619 LOC107799054 LOC107761420 LOC107796472 LOC107813517 LOC107783751 LOC107815205
LOC107810856 LOC107760267 LOC107782494 LOC107818604 LOC107831005 LOC107790412 LOC107796637 LOC107813647 LOC107775601 LOC107773600 LOC107785629 LOC107828907 LOC107790312 LOC107772351 LOC107819269 LOC107790232 LOC107809335 LOC107832036 LOC107829466 LOC107785555 LOC107801474 LOC107810302 LOC107822535 LOC107804599 LOC107779316
LOC107807032 LOC107771584 LOC107764786 LOC107813646 LOC107816709 LOC107814710 LOC107809179 LOC107770496 LOC107774943 LOC107816058 LOC107774061 LOC107759364 TRNAP-AGG LOC107810150 LOC107814691 LOC107820980 LOC107824607 LOC107760530 LOC107809747 LOC107814656 LOC107778108 LOC107784896 LOC107829199 LOC107824451 LOC107816283
LOC107812219 LOC107795500 LOC107829807 LOC107781596 LOC107771984 LOC107801425 LOC107810926 LOC107764910 LOC107819428 LOC107830527 LOC107808244 LOC107791072 LOC107818367 LOC107830944 LOC107824283 LOC107797035 LOC107771599 LOC107819095 LOC107794194 LOC107777292 LOC107770097 LOC107762493 LOC107813325 LOC107809374 LOC107762870
LOC107764569 LOC107780465 LOC107768236 LOC107810993 LOC107798988 LOC107830888 LOC107772657 LOC107811053 LOC107793674 LOC107821255 LOC107819880 LOC107778079 LOC107780985 LOC107825963 LOC107777640 LOC107766869 LOC107812282 LOC107789567 LOC107821720 LOC107767809 LOC107807721 LOC107816003 LOC107759401 LOC107794936 LOC107775619
LOC107805729 LOC107802001 LOC107760276 LOC107832734 LOC107822594 LOC107821714 LOC107804016 LOC107820133 LOC107832393 LOC107820741 LOC107783442 LOC107787354 LOC107828343 LOC107814577 LOC107799507 LOC107818849 LOC107795169 LOC107813272 LOC107783852 LOC107773462 LOC107789017 LOC107759007 LOC107768917 LOC107771860 LOC107790901
LOC107808673 LOC107831438 LOC107808668 LOC107776767 LOC107788285 LOC107776270 LOC107792376 LOC107817483 LOC107806725 LOC107787986 LOC107804504 LOC107776258 LOC107808406 LOC107788718 LOC107786191 LOC107787714 LOC107772382 LOC107812661 LOC107821321 LOC107827326 LOC107812466 LOC107800197 LOC107784007 LOC107807896 LOC107793201
LOC107774449 LOC107786160 LOC107812475 LOC107762845 LOC107828075 LOC107775666 LOC107793702 LOC107797389 LOC107760985 LOC107828781 LOC107818297 LOC107800390 LOC107816988 LOC107806788 LOC107823213 LOC107774476 LOC107763785 LOC107775705 LOC107823643 LOC107806427 LOC107775698 LOC107759144 LOC107803421 LOC107779012 LOC107792408
LOC107795853 LOC107787194 LOC107812971 LOC107759761 LOC107809223 LOC107792417 LOC107790897 LOC107767674 LOC107829315 LOC107814552 LOC107803800 LOC107798186 LOC107831990 LOC107808392 LOC107826544 LOC107804131 LOC107774889 LOC107781870 LOC107796971 LOC107777636 LOC107803275 LOC107784838 LOC107781083 LOC107812027 LOC107764596
LOC107825419 LOC107797691 LOC107827566 LOC107769924 LOC107778656 LOC107802948 LOC107785658 LOC107813620 LOC107768762 LOC107824688 LOC107776858 LOC107783718 LOC107830427 LOC107818592 LOC107809456 LOC107784258 LOC107771525 LOC107765999 LOC107815750 LOC107821224 LOC107776998 LOC107828928 LOC107794723 LOC107815264 LOC107791166
